L-tryptophan degradation via kynurenine pathway in Stenotrophomonas daejeonensis

Class: Amino-acid degradation. Proteins placed by automatic annotation (unreviewed entries).

Sub-pathway: L-kynurenine from L-tryptophan
Step 1 of 2: tryptophan 2,3-dioxygenase (EC 1.13.11.11). Genes: kynA (ABB34_10175, A0A0R0DYN5)
  L-tryptophan + O2 = N-formyl-L-kynurenine [RHEA:24536]
